Organism: Manihot esculenta
Source: PlantRegMap
Method: promoter motif matches that lie in conserved elements or pass the FunTFBS conservation filter

Targets with a functional binding site (FunTFBS) (13):
Manes.01G164600 Manes.01G226700 Manes.03G021300 Manes.04G031100 Manes.05G009400 Manes.06G005300 Manes.07G117200 Manes.10G070600 Manes.14G053400 Manes.15G140400 Manes.16G040200 Manes.17G028700 Manes.S037600

Targets with a motif in a conserved element (159):
Manes.03G132800, Manes.01G003700, Manes.11G090500, Manes.15G155400, Manes.01G269400, Manes.02G153700, Manes.03G184700, Manes.01G202700, Manes.12G039400, Manes.S024400, Manes.08G001800, Manes.12G158200, Manes.18G119200, Manes.03G107100, Manes.06G127300, Manes.02G018700, Manes.02G080700, Manes.09G045000, Manes.S024100, Manes.13G140900, Manes.14G050500, Manes.02G079400, Manes.17G016600, Manes.17G049900, Manes.10G109900,
Manes.01G246500, Manes.15G182500, Manes.17G034900, Manes.17G059300, Manes.S000900, Manes.06G007200, Manes.13G118000, Manes.02G006900, Manes.01G218300, Manes.03G083300, Manes.16G085800, Manes.04G131600, Manes.05G076800, Manes.02G071300, Manes.11G146900, Manes.06G121500, Manes.08G022800, Manes.01G257300, Manes.14G119500, Manes.01G125300, Manes.18G050100, Manes.06G036800, Manes.13G112700, Manes.04G144700, Manes.14G048500,
Manes.17G016500, Manes.13G137100, Manes.18G091500, Manes.16G005700, Manes.08G098500, Manes.07G139700, Manes.02G122100, Manes.04G035000, Manes.07G126100, Manes.10G029400, Manes.05G049600, Manes.01G093300, Manes.16G025900, Manes.16G106800, Manes.07G117500, Manes.16G064700, Manes.02G161700, Manes.S041200, Manes.02G220000, Manes.02G077400, Manes.02G122300, Manes.15G027400, Manes.03G148500, Manes.18G068500, Manes.14G093200,
Manes.01G240800, Manes.18G051000, Manes.02G007000, Manes.08G087400, Manes.14G057900, Manes.06G120000, Manes.17G108200, Manes.18G048300, Manes.08G158300, Manes.14G065700, Manes.03G039500, Manes.S070300, Manes.07G028600, Manes.17G111400, Manes.14G019800, Manes.01G096900, Manes.14G019000, Manes.08G096900, Manes.01G112500, Manes.01G123100, Manes.06G125600, Manes.01G168600, Manes.07G120100, Manes.S010700, Manes.13G083100,
Manes.15G028400, Manes.14G090600, Manes.06G079700, Manes.09G022300, Manes.08G022300, Manes.01G153100, Manes.15G154700, Manes.09G143800, Manes.12G138200, Manes.11G128700, Manes.01G267100, Manes.03G028900, Manes.01G252800, Manes.09G171600, Manes.08G153300, Manes.14G026800, Manes.03G179600, Manes.12G016000, Manes.15G043700, Manes.17G064500, Manes.13G108700, Manes.15G186000, Manes.01G269300, Manes.18G118800, Manes.01G120900,
Manes.08G047900, Manes.09G182800, Manes.15G006000, Manes.16G026000, Manes.17G045200, Manes.15G021700, Manes.18G065000, Manes.17G062700, Manes.06G173700, Manes.01G222900, Manes.S076200, Manes.05G082300, Manes.03G086500, Manes.S070400, Manes.09G044900, Manes.03G131100, Manes.14G024400, Manes.10G106600, Manes.01G232600, Manes.07G044800, Manes.01G170800, Manes.18G083600, Manes.06G129400, Manes.06G048400, Manes.05G186900,
Manes.05G049500, Manes.01G199300, Manes.13G109200, Manes.12G013400, Manes.15G066700, Manes.S024300, Manes.08G001900, Manes.15G053900, Manes.17G099700

Regulon: Manes.15G169500 targets
